A KEGG organism pathway
Organism: Solanum tuberosum (potato) (Eukaryotes > Plants > Eudicots > Nightshade family)
The steps and any description are KEGG's general ones. This genome's genes are matched to them by orthology.

## Reaction sequence 1 (genes listed for only part of it)
1) L-Methionine => S-Adenosyl-L-methionine. Orthophosphate + Diphosphate + S-Adenosyl-L-methionine <=> ATP + L-Methionine + H2O (R00177, EC 2.5.1.6). Catalysed by S-adenosylmethionine synthetase: METK2 (102578902), METK1 (102588511), 102591461, 102586863.
2) S-Adenosyl-L-methionine => S-Adenosylmethioninamine. S-Adenosyl-L-methionine + H+ <=> S-Adenosylmethioninamine + CO2 (R00178, EC 4.1.1.50). Catalysed by S-adenosylmethionine decarboxylase: 102606123, AdoMetDC (102601725), 102595539, 102596192, 102589057.
3) S-Adenosylmethioninamine => 5'-Methylthioadenosine. S-Adenosylmethioninamine + Putrescine <=> 5'-Methylthioadenosine + Spermidine (R01920, EC 2.5.1.16). Catalysed by spermidine synthase: 102582757, SpdSy (102587738), 102598287, 102597964, 102586756.
4) 5'-Methylthioadenosine => 5-Methylthio-D-ribose. 5'-Methylthioadenosine + H2O <=> Adenine + 5-Methylthio-D-ribose (R01401, EC 3.2.2.16). Catalysed by 5'-methylthioadenosine nucleosidase: 102581476.
5) 5-Methylthio-D-ribose => S-Methyl-5-thio-D-ribose 1-phosphate. ATP + 5-Methylthio-D-ribose <=> ADP + S-Methyl-5-thio-D-ribose 1-phosphate (R04143, EC 2.7.1.100). Catalysed by 5-methylthioribose kinase: 102601472.
6) S-Methyl-5-thio-D-ribose 1-phosphate <=> S-Methyl-5-thio-D-ribulose 1-phosphate (R04420, EC 5.3.1.23). Catalysed by methylthioribose-1-phosphate isomerase: 102596204.
7) S-Methyl-5-thio-D-ribulose 1-phosphate => 2,3-Diketo-5-methylthiopentyl-1-phosphate. S-Methyl-5-thio-D-ribulose 1-phosphate <=> 2,3-Diketo-5-methylthiopentyl-1-phosphate + H2O (R07392, EC 4.2.1.109). Catalysed by methylthioribulose 1-phosphate dehydratase / enolase-phosphatase E1: 102592458, 102598247.
8) 2,3-Diketo-5-methylthiopentyl-1-phosphate => 2-Hydroxy-3-keto-5-methylthiopentenyl-1-phosphate. Reaction R07393. No gene is listed for this step.
9) 2-Hydroxy-3-keto-5-methylthiopentenyl-1-phosphate => 1,2-Dihydroxy-5-(methylthio)pent-1-en-3-one. Reaction R07394. No gene is listed for this step.
* Alternative to steps 8-9: 2,3-Diketo-5-methylthiopentyl-1-phosphate => 1,2-Dihydroxy-5-(methylthio)pent-1-en-3-one. 2,3-Diketo-5-methylthiopentyl-1-phosphate + H2O <=> 1,2-Dihydroxy-5-(methylthio)pent-1-en-3-one + Orthophosphate (R07395, EC 3.1.3.77). Catalysed by methylthioribulose 1-phosphate dehydratase / enolase-phosphatase E1: 102592458, 102598247.
10) 1,2-Dihydroxy-5-(methylthio)pent-1-en-3-one => 4-Methylthio-2-oxobutanoic acid. 1,2-Dihydroxy-5-(methylthio)pent-1-en-3-one + Oxygen <=> 4-Methylthio-2-oxobutanoic acid + Formate (R07364, EC 1.13.11.54). Catalysed by 1,2-dihydroxy-3-keto-5-methylthiopentene dioxygenase: 102599891, ARD (102577691), 102602799, 107061612.
11) 4-Methylthio-2-oxobutanoic acid => L-Methionine. 4-Methylthio-2-oxobutanoic acid + L-Glutamate <=> L-Methionine + 2-Oxoglutarate (R07396, EC 2.6.1.5). Catalysed by tyrosine aminotransferase: 102586777, 102590152, 102578536, 102584172, 102594104, 102586039, 102606206. Alternatively: L-Glutamine + 4-Methylthio-2-oxobutanoic acid <=> 2-Oxoglutaramate + L-Methionine (R12507, EC 2.6.1.117). Catalysed by L-glutamine---4-(methylsulfanyl)-2-oxobutanoate aminotransferase: 102585503, 102587551.

## Reaction sequence 2 (genes listed for only part of it)
1) L-Aspartate => 4-Phospho-L-aspartate. ATP + L-Aspartate <=> ADP + 4-Phospho-L-aspartate (R00480, EC 2.7.2.4). Catalysed by aspartate kinase: 102596625; bifunctional aspartokinase / homoserine dehydrogenase 1: 102583425, 102605445.
2) 4-Phospho-L-aspartate => L-Aspartate 4-semialdehyde. L-Aspartate 4-semialdehyde + Orthophosphate + NADP+ <=> 4-Phospho-L-aspartate + NADPH + H+ (R02291, EC 1.2.1.11). Catalysed by aspartate-semialdehyde dehydrogenase: 102596301.
3) L-Aspartate 4-semialdehyde <=> L-Homoserine. L-Homoserine + NAD+ <=> L-Aspartate 4-semialdehyde + NADH + H+ (R01773, EC 1.1.1.3). Catalysed by bifunctional aspartokinase / homoserine dehydrogenase 1: 102583425, 102605445. Alternatively: L-Homoserine + NADP+ <=> L-Aspartate 4-semialdehyde + NADPH + H+ (R01775, EC 1.1.1.3). Catalysed by bifunctional aspartokinase / homoserine dehydrogenase 1: 102583425, 102605445.
4) L-Homoserine <=> O-Succinyl-L-homoserine. Reaction R01777. No gene is listed for this step.
5) O-Succinyl-L-homoserine => L-Cystathionine. O-Succinyl-L-homoserine + L-Cysteine <=> L-Cystathionine + Succinate (R03260, EC 2.5.1.48). Catalysed by cystathionine gamma-synthase: CGS2 (102577796), CGS1 (102601571).
6) From the product of step 3: L-Homoserine => O-Phospho-L-homoserine. ATP + L-Homoserine <=> ADP + O-Phospho-L-homoserine (R01771, EC 2.7.1.39). Catalysed by homoserine kinase: 102600638, 102602692.
7) O-Phospho-L-homoserine => L-Cystathionine. O-Phospho-L-homoserine + L-Cysteine <=> L-Cystathionine + Orthophosphate (R13363, EC 2.5.1.160). Catalysed by plant cystathionine gamma-synthase: CGS2, CGS1.
8) L-Cystathionine => L-Homocysteine. L-Cystathionine + H2O <=> L-Homocysteine + Ammonia + Pyruvate (R01286, EC 4.4.1.13). Catalysed by cysteine-S-conjugate beta-lyase: CBL (102577774).
9) L-Homocysteine => L-Methionine. 5-Methyltetrahydropteroyltri-L-glutamate + L-Homocysteine <=> Tetrahydropteroyltri-L-glutamate + L-Methionine (R04405, EC 2.1.1.14). Catalysed by 5-methyltetrahydropteroyltriglutamate--homocysteine methyltransferase: 102588440, MS (102577638).

## Reaction sequence 3
1) L-Methionine => S-Adenosyl-L-methionine. Reaction R00177 (METK2, METK1, 102591461, 102586863), as in step 1 of reaction sequence 1.
2) S-Adenosyl-L-methionine => 1-Aminocyclopropane-1-carboxylate. S-Adenosyl-L-methionine <=> 1-Aminocyclopropane-1-carboxylate + 5'-Methylthioadenosine (R00179, EC 4.4.1.14). Catalysed by 1-aminocyclopropane-1-carboxylate synthase: 102582615, 102598934, 102584590, 102580821, 102606459, 102599253, 102605100, 102584912, 102583502; 1-aminocyclopropane-1-carboxylate synthase 1/2/6: 102583042, 102582710, STACS5 (102577619), 102577574, 102588307.
3) 1-Aminocyclopropane-1-carboxylate => Ethylene. 1-Aminocyclopropane-1-carboxylate + Ascorbate + Oxygen <=> Ethylene + Cyanide ion + Dehydroascorbate + CO2 + 2 H2O (R07214, EC 1.14.17.4). Catalysed by aminocyclopropanecarboxylate oxidase: 102584835, 102584001, ACO2 (102577821), 102582504, 102577542, 102592023, ACO1 (102577917), 102578788.

## Reaction sequence 4
1) L-Serine <=> O-Acetyl-L-serine. L-Serine + Acetyl-CoA <=> O-Acetyl-L-serine + CoA (R00586, EC 2.3.1.30). Catalysed by serine O-acetyltransferase: 102595199, 102590258, 102586509, 102605877.
2) O-Acetyl-L-serine + Hydrogen sulfide => L-Cysteine. O-Acetyl-L-serine + Hydrogen sulfide <=> L-Cysteine + Acetate (R00897, EC 2.5.1.47). Catalysed by cysteine synthase: 102603277, 102592568, 102601819, 102602372, 102592225, 102585362, 102602714, CS-A (102577740), CS-B (102577558); L-3-cyanoalanine synthase/ cysteine synthase: PCAS-2 (102601315), PCAS-1 (102604154).

## Reaction sequence 5 (genes listed for only part of it)
1) L-Methionine => S-Adenosyl-L-methionine. Reaction R00177 (METK2, METK1, 102591461, 102586863), as in step 1 of reaction sequence 1.
2) S-Adenosyl-L-methionine => S-Adenosyl-L-homocysteine. S-Adenosyl-L-methionine + DNA cytosine <=> S-Adenosyl-L-homocysteine + 5-Methylcytosine in DNA (R04858, EC 2.1.1.37). Catalysed by DNA (cytosine-5)-methyltransferase 1: 102604332, 102580641, 102587106, 102589952; DNA (cytosine-5)-methyltransferase 3: 102596406.
3) S-Adenosyl-L-homocysteine => L-Homocysteine. S-Adenosyl-L-homocysteine + H2O <=> Adenosine + L-Homocysteine (R00192, EC 3.13.2.1). Catalysed by adenosylhomocysteinase: 102582199, 102601997.
4) L-Serine + L-Homocysteine => L-Cystathionine. Reaction R01290. No gene is listed for this step.

## Further reactions
* L-Methionine => Methanethiol. L-Methionine + H2O <=> Methanethiol + Ammonia + 2-Oxobutanoate (R00654, EC 4.4.1.11). Catalysed by methionine-gamma-lyase: 102589744, 102601278.
* L-Methionine => 4-Methylthio-2-oxobutanoic acid. L-Methionine + Indolepyruvate <=> 4-Methylthio-2-oxobutanoic acid + L-Tryptophan (R12055, EC 2.6.1.-). Catalysed by aromatic aminotransferase: 102598122.
* S-Adenosyl-L-methionine => Nicotianamine + 5'-Methylthioadenosine. 3 S-Adenosyl-L-methionine <=> 3 5'-Methylthioadenosine + Nicotianamine (R00075, EC 2.5.1.43). Catalysed by nicotianamine synthase: 102578513.
* 1,2-Dihydroxy-5-(methylthio)pent-1-en-3-one => 3-(Methylthio)propanoate. 1,2-Dihydroxy-5-(methylthio)pent-1-en-3-one + Oxygen <=> 3-(Methylthio)propanoate + Formate + CO (R07363, EC 1.13.11.53). Catalysed by 1,2-dihydroxy-3-keto-5-methylthiopentene dioxygenase: 102599891, ARD, 102602799, 107061612.
* L-Homocysteine => L-Methionine. S-Methyl-L-methionine + L-Homocysteine <=> 2 L-Methionine (R11063, EC 2.1.1.10). Catalysed by homocysteine S-methyltransferase: 102595885, 102595383.
* O-Acetyl-L-homoserine => L-Homocysteine. O-Acetyl-L-homoserine + Thiosulfate + Thioredoxin + H+ <=> L-Homocysteine + Sulfite + Thioredoxin disulfide + Acetate (R02026). Catalysed by cystathionine gamma-synthase: CGS2, CGS1.
* O-Acetyl-L-homoserine => L-Cystathionine. O-Acetyl-L-homoserine + L-Cysteine <=> L-Cystathionine + Acetate (R03217, EC 2.5.1.48). Catalysed by cystathionine gamma-synthase: CGS2, CGS1.
* O-Succinyl-L-homoserine => 2-Oxobutanoate. O-Succinyl-L-homoserine + H2O <=> 2-Oxobutanoate + Succinate + Ammonia (R00999, EC 2.5.1.48). Catalysed by cystathionine gamma-synthase: CGS2, CGS1.
* 2-Oxobutanoate <=> (S)-2-Aminobutanoate. (S)-2-Aminobutanoate + 2-Oxoglutarate <=> 2-Oxobutanoate + L-Glutamate (R10991, EC 2.6.1.42). Catalysed by branched-chain amino acid aminotransferase: 102594516, 102603093, 102585781, 102602757, BCAT1 (102577883), BCAT2 (102577847), 102591763.
* (S)-2-Aminobutanoate => gamma-L-Glutamyl-L-2-aminobutyrate. ATP + L-Glutamate + (S)-2-Aminobutanoate <=> ADP + Orthophosphate + gamma-L-Glutamyl-L-2-aminobutyrate (R10993, EC 6.3.2.2). Catalysed by glutamate---cysteine ligase: 102600891.
* gamma-L-Glutamyl-L-2-aminobutyrate => Ophthalmate. ATP + gamma-L-Glutamyl-L-2-aminobutyrate + Glycine <=> ADP + Orthophosphate + Ophthalmate (R10994, EC 6.3.2.3). Catalysed by glutathione synthase: 102589405.
* 2-Oxobutanoate <=> (S)-2-Aminobutanoate. L-Alanine + 2-Oxobutanoate <=> Pyruvate + (S)-2-Aminobutanoate (R10992, EC 2.6.1.44). Catalysed by alanine-glyoxylate transaminase / (R)-3-amino-2-methylpropionate-pyruvate transaminase: 102589300, 102582419.
* O-Succinyl-L-homoserine => L-Homocysteine. O-Succinyl-L-homoserine + Hydrogen sulfide <=> L-Homocysteine + Succinate (R01288, EC 2.5.1.48). Catalysed by cystathionine gamma-synthase: CGS2, CGS1.
* L-Cysteine <=> Pyruvate. L-Cysteine + H2O <=> Hydrogen sulfide + Pyruvate + Ammonia (R00782, EC 4.4.1.13, 4.4.1.28). Catalysed by cysteine-S-conjugate beta-lyase: CBL; L-cysteine desulfhydrase: 102604167, 102586162.
* 3-Sulfino-L-alanine => 3-Sulfinylpyruvate. 3-Sulfino-L-alanine + 2-Oxoglutarate <=> 3-Sulfinylpyruvate + L-Glutamate (R02619, EC 2.6.1.1). Catalysed by aspartate aminotransferase, chloroplastic: 102605614; aspartate aminotransferase, cytoplasmic: 102579446, 102589321; aspartate aminotransferase, mitochondrial: 102591539, 102605189.
* Mercaptopyruvate => 3-Mercaptolactate. 3-Mercaptolactate + NAD+ <=> Mercaptopyruvate + NADH + H+ (R03104, EC 1.1.1.27). Catalysed by L-lactate dehydrogenase: 102604318, LDH-2 (102577778).
* Mercaptopyruvate => Pyruvate. Mercaptopyruvate + Thioredoxin <=> Hydrogen sulfide + Pyruvate + Thioredoxin disulfide (R03105, EC 2.8.1.2). Catalysed by thiosulfate/3-mercaptopyruvate sulfurtransferase: 102606407, 102588680.
* L-Cysteine <=> Mercaptopyruvate. L-Cysteine + 2-Oxoglutarate <=> Mercaptopyruvate + Glutamate (R00896, EC 2.6.1.1). Catalysed by aspartate aminotransferase, chloroplastic: 102605614; aspartate aminotransferase, cytoplasmic: 102579446, 102589321; aspartate aminotransferase, mitochondrial: 102591539, 102605189.
* L-Cysteate <=> 3-Sulfopyruvate. L-Cysteate + 2-Oxoglutarate <=> 3-Sulfopyruvate + L-Glutamate (R02433, EC 2.6.1.1). Catalysed by aspartate aminotransferase, chloroplastic: 102605614; aspartate aminotransferase, cytoplasmic: 102579446, 102589321; aspartate aminotransferase, mitochondrial: 102591539, 102605189.
* D-Cysteine => Pyruvate. D-Cysteine + H2O <=> Hydrogen sulfide + Ammonia + Pyruvate (R01874, EC 4.4.1.15). Catalysed by D-cysteine desulfhydrase: 102580834, 102605932, 102584253.
* L-Cystine => Thiocysteine. L-Cystine + H2O <=> Pyruvate + Ammonia + Thiocysteine (R02408, EC 4.4.1.13). Catalysed by cysteine-S-conjugate beta-lyase: CBL.
* O-Phospho-L-serine <=> 3-Phosphonooxypyruvate. O-Phospho-L-serine + 2-Oxoglutarate <=> 3-Phosphonooxypyruvate + L-Glutamate (R04173, EC 2.6.1.52). Catalysed by phosphoserine aminotransferase: 102591400.
* 3-Phosphonooxypyruvate <=> 3-Phospho-D-glycerate. 3-Phospho-D-glycerate + NAD+ <=> 3-Phosphonooxypyruvate + NADH + H+ (R01513, EC 1.1.1.95). Catalysed by D-3-phosphoglycerate dehydrogenase / 2-oxoglutarate reductase: 102580248, 102588117, 102591151.
* O-Phospho-L-serine => L-Cysteine. O-Phospho-L-serine + Hydrogen sulfide <=> L-Cysteine + Orthophosphate (R07274, EC 2.5.1.47). Catalysed by cysteine synthase: 102603277, 102592568, 102601819, 102602372, 102592225, 102585362, 102602714, CS-A, CS-B.
* (2R)-3-Sulfolactate <=> 3-Sulfopyruvate. (2R)-3-Sulfolactate + NAD+ <=> 3-Sulfopyruvate + NADH + H+ (R07136, EC 1.1.1.37). Catalysed by malate dehydrogenase: 102577663, 102585937; malate dehydrogenase: mMDH (102606140), 102586760, 102595203, 102586271, 102598930, 102594993, mMDH (102601823).

This pathway is Cysteine and methionine metabolism - Solanum tuberosum (potato).
KEGG pathway sot00270
Class: Metabolism > Amino acid metabolism

Cysteine and methionine are sulfur-containing amino acids. Cysteine is synthesized from serine through different pathways in different organism groups. In bacteria and plants, cysteine is converted from serine (via acetylserine) by transfer of hydrogen sulfide. In animals, methionine-derived homocysteine is used as sulfur source and its condensation product with serine (cystathionine) is converted to cysteine. Cysteine is metabolized to pyruvate in multiple routes. Methionine is an essential amino acid, which animals cannot synthesize. In bacteria and plants, methionine is synthesized from aspartate. S-Adenosylmethionine (SAM), synthesized from methionine and ATP, is a methyl group donor in many important transfer reactions including DNA methylation for regulation of gene expression. SAM may also be used to regenerate methionine in the methionine salvage pathway.

## Modules complete in this genome
* Cysteine biosynthesis, serine => cysteine (M00021)
* Ethylene biosynthesis, methionine => ethylene (M00368)
* Methionine salvage pathway (M00034)
* Methionine biosynthesis, aspartate => homoserine => methionine (M00017)
